Phosphatidylglycerol biosynthesis in Bodo saltans

Class: Phospholipid metabolism. Proteins placed by automatic annotation (unreviewed entries).

Sub-pathway: phosphatidylglycerol from CDP-diacylglycerol
Step 1 of 2: CDP-diacylglycerol--glycerol-3-phosphate 1-phosphatidyltransferase (EC 2.7.8.5). Genes: BSAL_37545 (A0A0S4JQL9)
  a CDP-1,2-diacyl-sn-glycerol + sn-glycerol 3-phosphate = a 1,2-diacyl-sn-glycero-3-phospho-(1'-sn-glycero-3'-phosphate) + CMP + H(+) [RHEA:12593]
